Peptidoglycan biosynthesis in Ktedonosporobacter rubrisoli

Class: Cell wall biogenesis. Proteins placed by automatic annotation (unreviewed entries).

Member: D-alanine--D-alanine ligase (EC 6.3.2.4). Genes: vanA (EPA93_09965, A0A4P6JM57), ddl (EPA93_12145, A0A4P6JN74)
  2 D-alanine + ATP = D-alanyl-D-alanine + ADP + phosphate + H(+) [RHEA:11224]
Member: UDP-N-acetylmuramate dehydrogenase (EC 1.3.1.98). Genes: murB (EPA93_36555, A0A4P6K081)
  UDP-N-acetyl-alpha-D-muramate + NADP(+) = UDP-N-acetyl-3-O-(1-carboxyvinyl)-alpha-D-glucosamine + NADPH + H(+) [RHEA:12248]
Member: glutamate racemase (EC 5.1.1.3). Genes: murI (EPA93_10895, A0A4P6JMJ1), murI (EPA93_37365, A0A4P6K0L0)
  L-glutamate = D-glutamate [RHEA:12813]
Member: UDP-N-acetylmuramoyl-L-alanine--D-glutamate ligase (EC 6.3.2.9). Genes: murD (EPA93_19835, A0A4P6JRX8)
  UDP-N-acetyl-alpha-D-muramoyl-L-alanine + D-glutamate + ATP = UDP-N-acetyl-alpha-D-muramoyl-L-alanyl-D-glutamate + ADP + phosphate + H(+) [RHEA:16429]
Member: UDP-N-acetylglucosamine 1-carboxyvinyltransferase (EC 2.5.1.7). Genes: murA (EPA93_25165, A0A4P6JUQ5)
  phosphoenolpyruvate + UDP-N-acetyl-alpha-D-glucosamine = UDP-N-acetyl-3-O-(1-carboxyvinyl)-alpha-D-glucosamine + phosphate [RHEA:18681]
Member: UDP-N-acetylmuramate--L-alanine ligase (EC 6.3.2.8). Genes: murC (EPA93_36550, A0A4P6K096)
  UDP-N-acetyl-alpha-D-muramate + L-alanine + ATP = UDP-N-acetyl-alpha-D-muramoyl-L-alanine + ADP + phosphate + H(+) [RHEA:23372]
Member: UDP-N-acetylmuramoyl-tripeptide--D-alanyl-D-alanine ligase (EC 6.3.2.10). Genes: murF (EPA93_09960, A0A4P6JMF2), murF (EPA93_12140, A0A4P6JNG8)
  D-alanyl-D-alanine + UDP-N-acetyl-alpha-D-muramoyl-L-alanyl-gamma-D-glutamyl-meso-2,6-diaminopimelate + ATP = UDP-N-acetyl-alpha-D-muramoyl-L-alanyl-gamma-D-glutamyl-meso-2,6-diaminopimeloyl-D-alanyl-D-alanine + ADP + phosphate + H(+) [RHEA:28374]
Member: UDP-N-acetylmuramoyl-tripeptide--D-alanyl-D-alanine ligase (EC 6.3.2.10); alanine racemase (EC 5.1.1.1). Genes: alr (EPA93_26370, A0A4P6JVF0)
  D-alanyl-D-alanine + UDP-N-acetyl-alpha-D-muramoyl-L-alanyl-gamma-D-glutamyl-meso-2,6-diaminopimelate + ATP = UDP-N-acetyl-alpha-D-muramoyl-L-alanyl-gamma-D-glutamyl-meso-2,6-diaminopimeloyl-D-alanyl-D-alanine + ADP + phosphate + H(+) [RHEA:28374]
  L-alanine = D-alanine [RHEA:20249]
Member: undecaprenyldiphospho-muramoylpentapeptide beta-N-acetylglucosaminyltransferase (EC 2.4.1.227). Genes: murG (EPA93_36545, A0A4V0YZX0)
  di-trans,octa-cis-undecaprenyl diphospho-N-acetyl-alpha-D-muramoyl-L-alanyl-D-glutamyl-meso-2,6-diaminopimeloyl-D-alanyl-D-alanine + UDP-N-acetyl-alpha-D-glucosamine = di-trans,octa-cis-undecaprenyl diphospho-[N-acetyl-alpha-D-glucosaminyl-(1->4)]-N-acetyl-alpha-D-muramoyl-L-alanyl-D-glutamyl-meso-2,6-diaminopimeloyl-D-alanyl-D-alanine + UDP + H(+) [RHEA:31227]
Member: lipid II isoglutaminyl synthase (glutamine-hydrolyzing) (EC 6.3.5.13); glutaminase (EC 3.5.1.2). Genes: gatD (EPA93_41675, A0A4P6K3S5), gatD (EPA93_39255, A0A4P6K643)
  beta-D-GlcNAc-(1->4)-Mur2Ac(oyl-L-Ala-gamma-D-Glu-L-Lys-D-Ala-D-Ala)-di-trans,octa-cis-undecaprenyl diphosphate + L-glutamine + ATP + H2O = beta-D-GlcNAc-(1->4)-Mur2Ac(oyl-L-Ala-D-isoglutaminyl-L-Lys-D-Ala-D-Ala)-di-trans,octa-cis-undecaprenyl diphosphate + L-glutamate + ADP + phosphate + H(+) [RHEA:57928]
  L-glutamine + H2O = L-glutamate + NH4(+) [RHEA:15889]
Member: lipid II isoglutaminyl synthase (glutamine-hydrolyzing) (EC 6.3.5.13). Genes: murT (EPA93_39250, A0A4P6K0H2)
  beta-D-GlcNAc-(1->4)-Mur2Ac(oyl-L-Ala-gamma-D-Glu-L-Lys-D-Ala-D-Ala)-di-trans,octa-cis-undecaprenyl diphosphate + L-glutamine + ATP + H2O = beta-D-GlcNAc-(1->4)-Mur2Ac(oyl-L-Ala-D-isoglutaminyl-L-Lys-D-Ala-D-Ala)-di-trans,octa-cis-undecaprenyl diphosphate + L-glutamate + ADP + phosphate + H(+) [RHEA:57928]
  beta-D-GlcNAc-(1->4)-Mur2Ac(oyl-L-Ala-gamma-D-O-P-Glu-L-Lys-D-Ala-D-Ala)-di-trans,octa-cis-undecaprenyl diphosphate + NH4(+) = beta-D-GlcNAc-(1->4)-Mur2Ac(oyl-L-Ala-D-isoglutaminyl-L-Lys-D-Ala-D-Ala)-di-trans,octa-cis-undecaprenyl diphosphate + phosphate + H(+) [RHEA:57932]
  beta-D-GlcNAc-(1->4)-Mur2Ac(oyl-L-Ala-gamma-D-Glu-L-Lys-D-Ala-D-Ala)-di-trans,octa-cis-undecaprenyl diphosphate + ATP = beta-D-GlcNAc-(1->4)-Mur2Ac(oyl-L-Ala-gamma-D-O-P-Glu-L-Lys-D-Ala-D-Ala)-di-trans,octa-cis-undecaprenyl diphosphate + ADP [RHEA:59488]
Member: lipid II isoglutaminyl synthase (glutamine-hydrolyzing) (EC 6.3.5.13). Genes: murT (EPA93_41680, A0A4P6K1T1)
  beta-D-GlcNAc-(1->4)-Mur2Ac(oyl-L-Ala-gamma-D-Glu-L-Lys-D-Ala-D-Ala)-di-trans,octa-cis-undecaprenyl diphosphate + L-glutamine + ATP + H2O = beta-D-GlcNAc-(1->4)-Mur2Ac(oyl-L-Ala-D-isoglutaminyl-L-Lys-D-Ala-D-Ala)-di-trans,octa-cis-undecaprenyl diphosphate + L-glutamate + ADP + phosphate + H(+) [RHEA:57928]
  beta-D-GlcNAc-(1->4)-Mur2Ac(oyl-L-Ala-gamma-D-Glu-L-Lys-D-Ala-D-Ala)-di-trans,octa-cis-undecaprenyl diphosphate + ATP = beta-D-GlcNAc-(1->4)-Mur2Ac(oyl-L-Ala-gamma-D-O-P-Glu-L-Lys-D-Ala-D-Ala)-di-trans,octa-cis-undecaprenyl diphosphate + ADP [RHEA:59488]
  beta-D-GlcNAc-(1->4)-Mur2Ac(oyl-L-Ala-gamma-D-O-P-Glu-L-Lys-D-Ala-D-Ala)-di-trans,octa-cis-undecaprenyl diphosphate + NH4(+) = beta-D-GlcNAc-(1->4)-Mur2Ac(oyl-L-Ala-D-isoglutaminyl-L-Lys-D-Ala-D-Ala)-di-trans,octa-cis-undecaprenyl diphosphate + phosphate + H(+) [RHEA:57932]
Other members. Genes: EPA93_04100 (A0A4P6JJE5), EPA93_14905 (A0A4P6JPK7), EPA93_20175 (A0A4P6JRT8), murJ (EPA93_19310, A0A4P6JRU1), EPA93_25425 (A0A4P6JU43), EPA93_33585 (A0A4P6JYR5), murE (EPA93_41930, A0A4P6K244), murJ (EPA93_39785, A0A4P6K262)
